Pyrimidine salvage in Pannonibacter phragmitetus 31801

Genome GCF_001484065.1 (Alphaproteobacteria); 8 of 11 orthologous groups present.

- Cdd, Cytidine deaminase (COG0295; EC 3.5.4.5): APZ00_RS03350 (WP_050472218.1, 129 aa)
- SsnA, Cytosine deaminase (COG0402; EC 3.5.4.1): APZ00_RS08950 (WP_058898716.1, 447 aa), APZ00_RS08980 (WP_058898721.1, 450 aa), APZ00_RS12535 (WP_208991541.1, 428 aa), APZ00_RS14085 (WP_058899310.1, 457 aa), APZ00_RS16390 (WP_247647901.1, 415 aa), APZ00_RS20005 (WP_058899976.1, 474 aa)
- Upp, Uracil phosphoribosyltransferase (COG0035; EC 2.4.2.9): APZ00_RS03390 (WP_050472227.1, 209 aa)
- DeoA, Thymidine phosphorylase (COG0213; EC 2.4.2.4): APZ00_RS03365 (WP_058898038.1, 438 aa)
- NrdB, Ribonucleotide reductase beta subunit (COG0208; EC 1.17.4.1): APZ00_RS04965 (WP_058898239.1, 324 aa)
- NrdA, Ribonucleotide reductase alpha subunit (COG0209; EC 1.17.4.1): APZ00_RS04970 (WP_247647890.1, 693 aa), APZ00_RS19120 (WP_058900833.1, 1236 aa), APZ00_RS19440 (WP_208991363.1, 980 aa)
- Tdk, Thymidine kinase (COG1435; EC 2.7.1.21): APZ00_RS13585 (WP_050475016.1, 196 aa)
- URH1, Pyrimidine-specific ribonucleoside hydrolase (COG1957; EC 3.2.2.8): APZ00_RS05540 (WP_058898306.1, 308 aa)
Not found in this genome: PyrR (COG2065), Udk (COG0572), Udp (COG2820)
